A KEGG organism pathway
Organism: Neodiprion pinetum (white pine sawfly) (Eukaryotes > Animals > Insects > Hymenoptera)
The steps and any description are KEGG's general ones. This genome's genes are matched to them by orthology.

## Interactions and regulation (reference wiring, genes placed by orthology)
* Key: -> activation, -| inhibition, => induced expression, =| repressed expression, --- binding, -+- dissociation, ..> indirect effect, -/- lost interaction, ... state change.
* 124210854 [AMFR] -> the complex of RpL40/RpS27A/Ubi-p63E + Marf group (Marf, Miro, Tom70, 124220402 [FKBP8]) (ubiquitination)
* Smurf -> the complex of RpL40/RpS27A/Ubi-p63E + Marf group (ubiquitination)
* 124224915 [MARCH5] -> the complex of RpL40/RpS27A/Ubi-p63E + Marf group (ubiquitination)
* 124211529 [AMBRA1] -> HUWE1
* HUWE1 -> the complex of RpL40/RpS27A/Ubi-p63E + Marf group (ubiquitination)
* the complex of 124214101 [TOM40]/124214994 [TOM40] + Tom70 + Tom20 -> 124219603 [SIAH1]; ari-1; Atg6
* the complex of 124214101 [TOM40]/124214994 [TOM40] + Tom70 + Tom20 -> park (phosphorylation)
* ari-1 -> the complex of RpL40/RpS27A/Ubi-p63E + Marf group (ubiquitination)
* 124219603 [SIAH1] -> the complex of RpL40/RpS27A/Ubi-p63E + Marf group (ubiquitination)
* park -> the complex of RpL40/RpS27A/Ubi-p63E + Marf group (ubiquitination)
* park -| Marf
* Marf --- Opa1
* Mul1 -> the complex of RpL40/RpS27A/Ubi-p63E + Marf group (ubiquitination)
* IKKepsilon -> ref(2)P (phosphorylation)
* ref(2)P --- Atg8a/124220363 [MAP1LC]
* Usp30 -| Marf group
* Marf group --- ref(2)P
* CkIIalpha/CkIIbeta -| 124218779 [FUNDC1] (phosphorylation)
* 124218779 [FUNDC1] --- Atg8a/124220363 [MAP1LC]
* Src64B -| 124218779 [FUNDC1] (phosphorylation)
* 124214503 [PGAM5] -| 124218779 [FUNDC1] (dephosphorylation)
* BNIP3 --- Atg8a/124220363 [MAP1LC]
* eIF2alpha -> crc
* crc => park
* bsk -> Jra (phosphorylation)
* 124220402 [FKBP8] --- Atg8a/124220363 [MAP1LC]
* Mul1 --- Atg8a/124220363 [MAP1LC]
* 124216085 [SAM50] --- Atg8a/124220363 [MAP1LC]
* Phb2 --- Atg8a/124220363 [MAP1LC]
* 124219809 [MTX]/124222133 [MTX] --- Atg8a/124220363 [MAP1LC]
* Rabex-5 -> Rab5
* the complex of Mon1 + Ccz1 -> Rab7
* park -> Mitf (indirect effect)
* Fis1 -> Tbc1d15-17
* Tbc1d15-17 -> Rab7

## Genes
* 124211529: uncharacterized protein [K17985]
* 124214101: mitochondrial import receptor subunit TOM40 homolog 1 [K11518]
* 124214994: mitochondrial import receptor subunit TOM40 homolog 2 [K11518]
* Tom20 (124223871): mitochondrial import receptor subunit TOM20 homolog [K17770]
* Tom70 (124214280): mitochondrial import receptor subunit TOM70 [K17768]
* park (124225042): E3 ubiquitin-protein ligase parkin [K04556; EC 2.3.2.31]
* 124224915: E3 ubiquitin-protein ligase MARCHF5 isoform X1 [K10660; EC 2.3.2.27]
* Smurf (124222970): E3 ubiquitin-protein ligase SMURF2 [K04678; EC 2.3.2.26]
* 124210854: E3 ubiquitin-protein ligase AMFR isoform X1 [K10636; EC 2.3.2.36]
* Mul1 (124219403): mitochondrial E3 ubiquitin protein ligase 1 [K15688; EC 2.3.2.27]
* HUWE1 (124219987): E3 ubiquitin-protein ligase HUWE1 isoform X1 [K10592; EC 2.3.2.26]
* 124219603: E3 ubiquitin-protein ligase SIAH1 isoform X1 [K04506; EC 2.3.2.27]
* ari-1 (124220095): E3 ubiquitin-protein ligase ariadne-1 [K11968; EC 2.3.2.31]
* Marf (124211558): transmembrane GTPase Marf isoform X1 [K06030; EC 3.6.5.-]
* Miro (124222901): mitochondrial Rho GTPase isoform X1 [K07870; EC 3.6.5.-]
* RpL40 (124214205): ubiquitin-ribosomal protein eL40 fusion protein [K02927]
* RpS27A (124220199): ubiquitin-ribosomal protein eS31 fusion protein [K02977]
* Ubi-p63E (124214722): polyubiquitin-A [K08770]
* ref(2)P (124223212): sequestosome-1 [K14381]
* IKKepsilon (124219837): inhibitor of nuclear factor kappa-B kinase subunit epsilon [K05410; EC 2.7.11.10]
* Atg8a (124215998): gamma-aminobutyric acid receptor-associated protein [K08341]
* 124220363: microtubule-associated proteins 1A/1B light chain 3A [K10435]
* Atg6 (124213381): beclin-1-like protein isoform X1 [K08334]
* Usp30 (124219054): ubiquitin carboxyl-terminal hydrolase 30 homolog isoform X1 [K11851; EC 3.4.19.12]
* 124214503: serine/threonine-protein phosphatase PGAM5, mitochondrial-like isoform X1 [K15637; EC 3.1.3.16]
* CkIIalpha (124220362): casein kinase II subunit alpha [K03097; EC 2.7.11.1]
* CkIIbeta (124213869): casein kinase II subunit beta isoform X1 [K03115]
* Src64B (124216530): tyrosine-protein kinase Src64B isoform X1 [K05704; EC 2.7.10.2]
* 124218779: FUN14 domain-containing protein 1A isoform X1 [K17986]
* BNIP3 (124222147): BCL2/adenovirus E1B 19 kDa protein-interacting protein 3 isoform X1 [K15464]
* 124220402: peptidyl-prolyl cis-trans isomerase FKBP8 [K09574; EC 5.2.1.8]
* 124216085: sorting and assembly machinery component 50 homolog [K07277]
* Phb2 (124217523): prohibitin-2 isoform X1 [K17081]
* 124219809: metaxin-2 isoform X1 [K17776]
* 124222133: metaxin-1 [K17776]
* eIF2alpha (124213697): eukaryotic translation initiation factor 2 subunit 1 [K03237]
* crc (124213402): activating transcription factor of chaperone [K04374]
* bsk (124210673): stress-activated protein kinase JNK isoform X1 [K04440; EC 2.7.11.24]
* Jra (124212074): transcription factor Jun [K04448]
* Ras85D (124221329): ras-like protein 1 [K07827]
* 124223104: ras-related protein M-Ras [K07831]
* Ras64B (124216412): ras-like protein 2 [K07830]
* foxo (124215797): forkhead box protein O [K09408]
* Mitf (124219027): transcription factor EC isoform X1 [K09455]
* Rabex-5 (124213293): rab5 GDP/GTP exchange factor isoform X1 [K20131]
* Rab5 (124212387): ras-related protein Rab-5B isoform X1 [K07888]
* Mon1 (124218993): vacuolar fusion protein MON1 homolog [K20195]
* Ccz1 (124212829): vacuolar fusion protein CCZ1 homolog isoform X1 [K27045]
* Rab7 (124215352): ras-related protein Rab-7a [K07897; EC 3.6.5.2]
* Tbc1d15-17 (124214057): TBC1 domain family member 15 isoform X1 [K20168]
* Fis1 (124212023): mitochondrial fission 1 protein [K17969]
* Atg9 (124218254): autophagy-related protein 9A isoform X1 [K17907]
* Opa1 (124216553): dynamin-like GTPase OPA1, mitochondrial isoform X1 [K17079; EC 3.6.5.5]
* TER94 (124219478): transitional endoplasmic reticulum ATPase TER94 [K13525]

This pathway is Mitophagy - animal - Neodiprion pinetum (white pine sawfly).
KEGG pathway npt04137
Class: Cellular Processes > Transport and catabolism

Mitochondria act as the energy powerhouse of the cell, and are essential for eukaryotic cells to grow and function normally. However, deleterious byproducts of oxidative phosphorylation process called reactive oxidative species (ROS) lead to mitochondrial dysfunction. If the damage is too excessive to be repaired, such mitochondria are selectively recognized and targeted for degradation by a specific mode of autophagy, termed mitophagy. The loss of the mitochondrial membrane potential can induce mitophagy, involving the kinase PINK1 and the E3 ligase Parkin. PINK1 serves as the sensor for the mitochondrial depolarization and recruits Parkin, followed by ubiquitin-dependent recruitment of mitophagy receptors. There are also several PINK1/Parkin-independent mitophagy pathways, in which a group of LIR-containing receptors are required in response to different stimuli. Mitophagy contributes to the maintenance of a healthy mitochondrial network and the prevention of programmed cell death.
